MapMan bin: Vesicle trafficking > post-Golgi trafficking > vesicle tethering > RAB-GTPase membrane association > RAB-GDI displacement factor (GDF) activities
Species: Triticum dicoccoides
Database: MapMan bin assignment (PLAZA 5.0)
Identifier: 22.3.4.4.3
Parent bin: Vesicle trafficking > post-Golgi trafficking > vesicle tethering > RAB-GTPase membrane association
Child terms with annotated genes: Vesicle trafficking > post-Golgi trafficking > vesicle tethering > RAB-GTPase membrane association > RAB-GDI displacement factor (GDF) activities > A-class Rab-GDF protein (2); Vesicle trafficking > post-Golgi trafficking > vesicle tethering > RAB-GTPase membrane association > RAB-GDI displacement factor (GDF) activities > B-G-class Rab-GDF protein (15); Vesicle trafficking > post-Golgi trafficking > vesicle tethering > RAB-GTPase membrane association > RAB-GDI displacement factor (GDF) activities > H-class Rab-GDF protein (2)

Vesicle trafficking > post-Golgi trafficking > vesicle tethering > RAB-GTPase membrane association > RAB-GDI displacement factor (GDF) activities > A-class Rab-GDF protein (2):
- TRIDC1AG041990
- TRIDC1BG047850

Vesicle trafficking > post-Golgi trafficking > vesicle tethering > RAB-GTPase membrane association > RAB-GDI displacement factor (GDF) activities > B-G-class Rab-GDF protein (15):
TRIDC4AG028990 LOC119311763 TRIDC5AG025320 TRIDC1AG044170 TRIDC3AG050130 TRIDC5BG068180 LOC119275040 TRIDC1AG017770 TRIDC5AG055730 TRIDC4BG021600 LOC119305419 LOC119267187 LOC119277455 TRIDC1BG021780 TRIDC5AG063610

Vesicle trafficking > post-Golgi trafficking > vesicle tethering > RAB-GTPase membrane association > RAB-GDI displacement factor (GDF) activities > H-class Rab-GDF protein (2):
TRIDC5BG028630, TRIDC5AG027360
